Aminobenzoate degradation - Streptomyces durmitorensis
KEGG pathway sdur00627
Organism: Streptomyces durmitorensis (Prokaryotes > Bacteria > Actinomycetota > Streptomyces)
Derived from the reference map by orthology, which does not show that the pathway is active here.
Class: Metabolism > Xenobiotics biodegradation and metabolism

Reactions:
  Anthranilate => Anthraniloyl-CoA. ATP + Anthranilate + CoA <=> AMP + Diphosphate + Anthraniloyl-CoA (R00982, EC 6.2.1.32). Catalysed by 2-aminobenzoate-CoA ligase: M4V62_11630.
  Anthraniloyl-CoA => 2-Amino-5-oxocyclohex-1-enecarbonyl-CoA. Anthraniloyl-CoA + Oxygen + 2 NADH + 2 H+ <=> 2-Amino-5-oxocyclohex-1-enecarbonyl-CoA + H2O + 2 NAD+ (R03998, EC 1.14.13.40). Catalysed by anthraniloyl-CoA monooxygenase: M4V62_11640.
  Anthraniloyl-CoA => 2-Amino-5-oxocyclohex-1-enecarbonyl-CoA. Anthraniloyl-CoA + Oxygen + 2 NADPH + 2 H+ <=> 2-Amino-5-oxocyclohex-1-enecarbonyl-CoA + H2O + 2 NADP+ (R03999, EC 1.14.13.40). Catalysed by anthraniloyl-CoA monooxygenase: M4V62_11640.
  Benzoyl phosphate => Benzoate. Benzoyl phosphate + H2O <=> Benzoate + Orthophosphate (R01421, EC 3.6.1.7). Catalysed by acylphosphatase: M4V62_13500.
  4-Hydroxyphenylglyoxylate => 4-Hydroxybenzaldehyde. 4-Hydroxyphenylglyoxylate <=> 4-Hydroxybenzaldehyde + CO2 (R02672, EC 4.1.1.7). Catalysed by benzoylformate decarboxylase: mdlC (M4V62_41920).
  Parathion => Paraoxon. Parathion + [Reduced NADPH---hemoprotein reductase] + Oxygen <=> Paraoxon + [Oxidized NADPH---hemoprotein reductase] + Sulfur + H2O (R05259, EC 1.14.14.1). Catalysed by cytochrome P450 / NADPH-cytochrome P450 reductase: M4V62_36170.
  alpha-Oxo-benzeneacetic acid => Benzaldehyde. alpha-Oxo-benzeneacetic acid <=> Benzaldehyde + CO2 (R01764, EC 4.1.1.7). Catalysed by benzoylformate decarboxylase: mdlC.
  Phenol => 4-Hydroxybenzoate. 4-Hydroxybenzoate <=> Phenol + CO2 (R01238, EC 4.1.1.61). Catalysed by vanillate/4-hydroxybenzoate decarboxylase subunit C: M4V62_01085; flavin prenyltransferase: M4V62_01090, M4V62_19340; vanillate/4-hydroxybenzoate decarboxylase subunit D: M4V62_01080.
  Crotonoyl-CoA => (S)-3-Hydroxybutanoyl-CoA. (S)-3-Hydroxybutanoyl-CoA <=> Crotonoyl-CoA + H2O (R03026, EC 4.2.1.17). Catalysed by enoyl-CoA hydratase: M4V62_05190, M4V62_14290.
  Thiobenzamide => Thiobenzamide S-oxide. Thiobenzamide + Oxygen + NADPH + H+ <=> Thiobenzamide S-oxide + NADP+ + H2O (R07836, EC 1.14.13.-). Catalysed by monooxygenase: M4V62_10615.
  Thiobenzamide S-oxide => Thiobenzamide S,S-dioxide. Thiobenzamide S-oxide + NADPH + H+ + Oxygen <=> Thiobenzamide S,S-dioxide + NADP+ + H2O (R07837, EC 1.14.13.-). Catalysed by monooxygenase: M4V62_10615.
  Benzonitrile => Benzamide. Benzonitrile + H2O <=> Benzamide (R05596, EC 4.2.1.84). Catalysed by nitrile hydratase subunit alpha: nthA (M4V62_26205).
  Benzamide => Benzoate. Benzamide + H2O <=> Benzoate + Ammonia (R05590, EC 3.5.1.4). Catalysed by amidase: M4V62_00990, M4V62_02260, M4V62_04910, M4V62_05395.

Compounds on the reference map, across all species:
Catechol; Anthranilate; Phenol; 4-Hydroxybenzoate; Benzoate; 2,3-Dihydroxybenzoate; 3,4-Dihydroxybenzoate; Benzaldehyde; Aniline; p-Benzoquinone; Benzoyl-CoA; Hydroquinone; 4-Aminobenzoate; 3-Hydroxyanthranilate; 4-Hydroxybenzaldehyde; 4-Hydroxy-3-methoxy-benzaldehyde; 4-Nitrophenol; Crotonoyl-CoA; 1,2,3-Trihydroxybenzene; (S)-3-Hydroxybutanoyl-CoA; Gallate; o-Methoxyphenol; (R)-Mandelate; (S)-Mandelate; 2-Aminophenol; alpha-Oxo-benzeneacetic acid; Phloroglucinol; 2-Maleylacetate; 4-Nitrocatechol; Anthraniloyl-CoA; 4-Hydroxyaniline; Hydroxylaminobenzene; Phenolic phosphate; Benzene-1,2,4-triol; 4-Hydroxybenzoyl-CoA; (S)-4-Hydroxymandelate; 4-Nitrophenyl phosphate; 4-Hydroxyphenylglyoxylate; 2-Pyrone-4,6-dicarboxylate; 2-Aminomuconate semialdehyde; (1E)-4-Oxobut-1-ene-1,2,4-tricarboxylate; 4-Carboxy-2-hydroxymuconate semialdehyde; 2-Amino-5-oxocyclohex-1-enecarbonyl-CoA; 3-O-Methylgallate; Benzoyl phosphate; Vanillyl alcohol; 4-Aminobenzenesulfonate; Terephthalate; Parathion; Aminoparathion; Paraoxon; Diethylthiophosphoric acid; Diethylphosphoric acid; Vanillate; 4-Carboxy-4'-sulfoazobenzene; 4-Sulfocatechol; 3-Sulfomuconate; 4-Sulfolactone; Dihydrophloroglucinol; Nitrobenzene; Nitrosobenzene; 2-Hydroxy-1,4-benzoquinone; (R)-Mandelamide; 1,4-Cyclohexanedione; Benzonitrile; Benzamide; Syringic acid; 3-Nitrophenol; 3-Hydroxyaminophenol; Aminohydroquinone; Phenylboronic acid; o-Nitrobenzoate; o-Hydroxylaminobenzoate; Cyclopropanecarboxylate; Cyclopropanecarboxyl-CoA; 3-Hydroxy-5-oxohexanoate; 3-Hydroxy-5-oxohexanoyl-CoA; Thiobenzamide; Thiobenzamide S-oxide; Thiobenzamide S,S-dioxide; 5-Carboxyvanillic acid; 4-Carboxy-2-hydroxy-6-methoxy-6-oxohexa-2,4-dienoate; 5,5'-Dehydrodivanillate; 2,2',3-Trihydroxy-3'-methoxy-5,5'-dicarboxybiphenyl; 4-[2-(5-Carboxy-2-hydroxy-3-methoxyphenyl)-2-oxoethylidene]-2-hydroxy-2-pentenedioate; 4-Aminocatechol

Related pathways:
  Chlorocyclohexane and chlorobenzene degradation; Benzoate degradation; Tryptophan metabolism
